Organism: Mucor ambiguus. Proteins placed by automatic annotation (unreviewed entries).

Member: tRNA (guanine(46)-N(7))-methyltransferase (EC 2.1.1.33). Genes: TRM8 (MAM1_0276d09111, A0A0C9MFS1)
  guanosine(46) in tRNA + S-adenosyl-L-methionine = N(7)-methylguanosine(46) in tRNA + S-adenosyl-L-homocysteine [RHEA:42708]
Other members. Genes: MAM1_0369c10104 (A0A0C9MI98)

Pathway: N(7)-methylguanine-tRNA biosynthesis (trna modification) in Mucor ambiguus.
